Pentose phosphate pathway in Celeribacter indicus P73

Genome GCF_000819565.1 (Alphaproteobacteria); 8 of 8 orthologous groups present.

- Zwf, Glucose-6-phosphate dehydrogenase (COG0364; EC 1.1.1.49): P73_RS12735 (WP_043869848.1, 483 aa)
  D-glucose 6-phosphate + NADP(+) = 6-phospho-D-glucono-1,5-lactone + NADPH + H(+)
- Pgl, 6-phosphogluconolactonase (COG0363; EC 3.1.1.31): P73_RS12740 (WP_043869849.1, 223 aa)
  6-phospho-D-glucono-1,5-lactone + H2O = 6-phospho-D-gluconate + H(+)
- Gnd, 6-phosphogluconate dehydrogenase (COG0362; EC 1.1.1.44): P73_RS04365 (WP_043868625.1, 473 aa)
  6-phospho-D-gluconate + NADP(+) = D-ribulose 5-phosphate + CO2 + NADPH
- Rpe, Ribulose-5-phosphate 3-epimerase (COG0036; EC 5.1.3.1): P73_RS04040 (WP_043868569.1, 232 aa)
  D-ribulose 5-phosphate = D-xylulose 5-phosphate
- RpiA, Ribose 5-phosphate isomerase A (COG0120; EC 5.3.1.6): P73_RS17675 (WP_043870590.1, 261 aa)
  aldehydo-D-ribose 5-phosphate = D-ribulose 5-phosphate
- RpiB, Ribose 5-phosphate isomerase B (COG0698; EC 5.3.1.6): P73_RS17725 (WP_043870600.1, 149 aa), P73_RS20305 (WP_043870989.1, 147 aa)
  aldehydo-D-ribose 5-phosphate = D-ribulose 5-phosphate
- TktA, Transketolase (COG0021; EC 2.2.1.1): P73_RS07940 (WP_043869191.1, 673 aa)
  D-sedoheptulose 7-phosphate + D-glyceraldehyde 3-phosphate = aldehydo-D-ribose 5-phosphate + D-xylulose 5-phosphate
- TalB, Transaldolase (COG0176; EC 2.2.1.2): P73_RS05975 (WP_043868879.1, 217 aa)
  D-sedoheptulose 7-phosphate + D-glyceraldehyde 3-phosphate = D-erythrose 4-phosphate + beta-D-fructose 6-phosphate
